External stimuli response > light > red/far red light > phytochrome signalling mediator (SRR1)
Beta vulgaris subsp. vulgaris, MapMan bin assignment (MapMan store resource 534)

Identifier: 26.1.1.10
Parent bin: External stimuli response > light > red/far red light

Genes assigned to this bin (1):
- bv2_041440_ihyp
